Organism: Sanguibacter inulinus. Proteins placed by automatic annotation (unreviewed entries).

Sub-pathway: FMN from riboflavin (ATP route)
Step 1 of 1: riboflavin kinase (EC 2.7.1.26); FAD synthase (EC 2.7.7.2). Genes: HZZ10_06770 (A0A853ERW5)
  riboflavin + ATP = FMN + ADP + H(+) [RHEA:14357]
  FMN + ATP + H(+) = FAD + diphosphate [RHEA:17237]

Pathway: FMN biosynthesis (cofactor biosynthesis) in Sanguibacter inulinus.
